Lipoate biosynthesis in Aeromonas salmonicida sub salmonicida A449

Genome GCF_000196395.1 (Gammaproteobacteria); 3 of 3 orthologous groups present.

- LipA, Lipoate synthase (COG0320; EC 2.8.1.8): ASA_RS05345 (WP_011898441.1, 326 aa)
- LipB, Lipoate-protein ligase B (COG0321; EC 2.3.1.181): ASA_RS05350 (WP_005317363.1, 225 aa)
- LplA, Lipoate-protein ligase A (COG0095; EC 6.3.1.20): ASA_RS06390 (WP_005316821.1, 233 aa), ASA_RS14850 (WP_005312643.1, 338 aa)
